Organism: Microbacterium oleivorans. Proteins placed by automatic annotation (unreviewed entries).

Other members. Genes: lspA (BW34_00081, A0A031FXZ4)

Pathway: lipoprotein biosynthesis (signal peptide cleavage) (protein modification) in Microbacterium oleivorans.
